# CREB3L1
Organism: Homo sapiens
Evidence: text mining, prediction, high-throughput screens or automatic expansion of pathway diagrams; not curated as such by hand
Identifier: Q96BA8
Protein name: Cyclic AMP-responsive element-binding protein 3-like protein 1

Text-mined or predicted regulation:
1. FOXA1 (Hepatocyte nuclear factor 3-alpha) regulates transcription of CREB3L1 [PAZAR, DoRothEA confidence D; PMID 21572391]
2. Transcription factors without a cited paper, each regulates transcription of CREB3L1: CEBPA, EGR1, ESR1, ETS1, FOS, GATA2, GATA3, HNF4A, STAT1, TAL1, TFAP2C [PAZAR, DoRothEA confidence D]; CTCF [PAZAR, ReMap, DoRothEA confidence B]; CTCFL, E2F7, FOXP2, GFI1B, KLF13, KLF9, MAZ, NEUROD1, NFYA, NFYB, PKNOX1, PRDM14, SMAD1, TBP, VDR [ReMap, DoRothEA confidence D]; REST [ENCODE-distal]